Chloroalkane and chloroalkene degradation - Anoxybacteroides amylolyticum
KEGG pathway aamy00625
Organism: Anoxybacteroides amylolyticum (Prokaryotes > Bacteria > Bacilli > Anoxybacteroides)
The steps and any description are KEGG's general ones. This genome's genes are matched to them by orthology.
Class: Metabolism > Xenobiotics biodegradation and metabolism

[Reactions]
- Chloroacetaldehyde => Chloroacetic acid. Chloroacetaldehyde + NAD+ + H2O <=> Chloroacetic acid + NADH + H+ (R05286, EC 1.2.1.3). Catalysed by aldehyde dehydrogenase (NAD+): GFC30_1765, GFC30_736.
- trans-3-Chloro-2-propene-1-ol => trans-3-Chloroallyl aldehyde. trans-3-Chloro-2-propene-1-ol + NAD+ <=> trans-3-Chloroallyl aldehyde + NADH + H+ (R05233, EC 1.1.1.1). Catalysed by acetaldehyde dehydrogenase / alcohol dehydrogenase: GFC30_272; alcohol dehydrogenase, propanol-preferring: adhT (GFC30_1926), adh (GFC30_353).
- trans-3-Chloroallyl aldehyde => trans-3-Chloroacrylic acid. trans-3-Chloroallyl aldehyde + H2O <=> trans-3-Chloroacrylic acid + 2 H+ (R05237, EC 1.2.1.3). Catalysed by aldehyde dehydrogenase (NAD+): GFC30_1765, GFC30_736.
- cis-3-Chloro-2-propene-1-ol => cis-3-Chloroallyl aldehyde. cis-3-Chloro-2-propene-1-ol + NAD+ <=> cis-3-Chloroallyl aldehyde + NADH + H+ (R05234, EC 1.1.1.1). Catalysed by acetaldehyde dehydrogenase / alcohol dehydrogenase: GFC30_272; alcohol dehydrogenase, propanol-preferring: adhT, adh.
- cis-3-Chloroallyl aldehyde => cis-3-Chloroacrylic acid. cis-3-Chloroallyl aldehyde + H2O <=> cis-3-Chloroacrylic acid + 2 H+ (R05238, EC 1.2.1.3). Catalysed by aldehyde dehydrogenase (NAD+): GFC30_1765, GFC30_736.
